A KEGG organism pathway
Organism: Polaribacter reichenbachii (Prokaryotes > Bacteria > Bacteroidota > Polaribacter)
Derived from the reference map by orthology, which does not show that the pathway is active here.
Only part of this genome's gene assignments is listed here.

## Reaction sequence 1 (genes listed for only part of it)
(1) L-Glutamate => N-Acetyl-L-glutamate. Reaction R00259.
(2) N-Acetyl-L-glutamate => N-Acetyl-L-glutamate 5-phosphate. ATP + N-Acetyl-L-glutamate <=> ADP + N-Acetyl-L-glutamate 5-phosphate (R02649, EC 2.7.2.8). Catalysed by acetylglutamate kinase: BW723_12600.
(3) N-Acetyl-L-glutamate 5-phosphate => N-Acetyl-L-glutamate 5-semialdehyde. N-Acetyl-L-glutamate 5-semialdehyde + Orthophosphate + NADP+ <=> N-Acetyl-L-glutamate 5-phosphate + NADPH + H+ (R03443, EC 1.2.1.38). Catalysed by N-acetyl-gamma-glutamyl-phosphate reductase: BW723_12630.
(4) N-Acetyl-L-glutamate 5-semialdehyde => N-Acetylornithine. N-Acetylornithine + 2-Oxoglutarate <=> N-Acetyl-L-glutamate 5-semialdehyde + L-Glutamate (R02283, EC 2.6.1.11). Catalysed by acetylornithine/N-succinyldiaminopimelate aminotransferase: BW723_12620, BW723_13005.
(5) N-Acetylornithine + Carbamoyl phosphate => N-Acetyl-L-citrulline. Reaction R07245.
(6) N-Acetyl-L-citrulline => L-Citrulline. N-Acetyl-L-citrulline + H2O <=> Acetate + L-Citrulline (R09107, EC 3.5.1.16). Catalysed by acetylornithine deacetylase: BW723_12595.
(7) L-Citrulline + L-Aspartate => N-(L-Arginino)succinate. ATP + L-Citrulline + L-Aspartate <=> AMP + Diphosphate + N-(L-Arginino)succinate (R01954, EC 6.3.4.5). Catalysed by argininosuccinate synthase: BW723_12635.
(8) N-(L-Arginino)succinate => L-Arginine + Fumarate. N-(L-Arginino)succinate <=> Fumarate + L-Arginine (R01086, EC 4.3.2.1). Catalysed by argininosuccinate lyase: BW723_12590.

## Reaction sequence 2 (genes listed for only part of it)
(1) Ammonia => L-Glutamine. ATP + L-Glutamate + Ammonia <=> ADP + Orthophosphate + L-Glutamine (R00253, EC 6.3.1.2). Catalysed by glutamine synthetase: BW723_08220, BW723_08225.
(2) L-Glutamine => Carbamoyl phosphate. 2 ATP + L-Glutamine + HCO3- + H2O <=> 2 ADP + Orthophosphate + L-Glutamate + Carbamoyl phosphate (R00575, EC 6.3.5.5). Catalysed by carbamoyl-phosphate synthase large subunit: BW723_10925; carbamoyl-phosphate synthase small subunit: BW723_01430.
(3) Carbamoyl phosphate => L-Citrulline. Reaction R01398.
(4) L-Citrulline => N-(L-Arginino)succinate. Reaction R01954 (BW723_12635), as in step 7 of reaction sequence 1.
(5) N-(L-Arginino)succinate => L-Arginine. Reaction R01086 (BW723_12590), as in step 8 of reaction sequence 1.
(6) L-Arginine => CO2 + Ammonia. Reaction R13308.

## Further reactions
- N-Acetylornithine => L-Ornithine. N-Acetylornithine + H2O <=> Acetate + L-Ornithine (R00669, EC 3.5.1.16). Catalysed by acetylornithine deacetylase: BW723_12595.
- L-Glutamate <=> Ammonia. L-Glutamate + NADP+ + H2O <=> 2-Oxoglutarate + Ammonia + NADPH + H+ (R00248, EC 1.4.1.4). Catalysed by glutamate dehydrogenase (NADP+): BW723_05210.
- L-Glutamine => Ammonia. L-Glutamine + H2O <=> L-Glutamate + Ammonia (R00256, EC 3.5.1.2, 6.3.5.5). Catalysed by glutaminase: BW723_00965; carbamoyl-phosphate synthase large subunit: BW723_10925; carbamoyl-phosphate synthase small subunit: BW723_01430.
- 2-Oxoglutarate => L-Glutamate. L-Aspartate + 2-Oxoglutarate <=> Oxaloacetate + L-Glutamate (R00355, EC 2.6.1.1). Catalysed by aspartate aminotransferase: BW723_00985, BW723_11320.

The pathway described above: Arginine biosynthesis - Polaribacter reichenbachii
KEGG pathway prn00220
Class: Metabolism > Amino acid metabolism
